Heme O biosynthesis in Paenirhodobacter ferrireducens

Class: Porphyrin-containing compound metabolism. Proteins placed by automatic annotation (unreviewed entries).

Sub-pathway: heme O from protoheme
Step 1 of 1: heme o synthase (EC 2.5.1.141). Genes: ctaB (EOW65_08485, A0A443LJG6), ctaB (EOW65_08130, A0A443LL51)
  heme b + (2E,6E)-farnesyl diphosphate + H2O = Fe(II)-heme o + diphosphate [RHEA:28070]
